Organism: Brassica napus
Source: MapMan bin assignment (PLAZA 5.0)

Genes assigned to this bin (4):
A04p29290, A05p07790, C04p09440, C04p66550

MapMan bin: Solute transport > channels > AMT family > ammonium transporter (AMT2/3)
Identifier: 24.3.4.2
Parent bin: Solute transport > channels > AMT family
